# Cationic antimicrobial peptide (CAMP) resistance - Planococcus plakortidis
KEGG pathway ppla01503
Organism: Planococcus plakortidis (Prokaryotes > Bacteria > Bacilli > Planococcus)
Genes are placed on KEGG's reference pathway by orthology. The organism may not use every step.
Class: Human Diseases > Drug resistance: antimicrobial

Genes:
* BBI15_01165: N-acetylmuramoyl-L-alanine amidase [K01448; EC 3.5.1.28]
* BBI15_02860: N-acetylmuramoyl-L-alanine amidase [K01448; EC 3.5.1.28]
* BBI15_07980: hypothetical protein [K01448; EC 3.5.1.28]
* BBI15_06055: MFS transporter [K18138]
* BBI15_07405: hypothetical protein [K03367; EC 6.1.1.13]
